Folate metabolism in Escherichia coli 536A
Subsystem of AGORA2 Escherichia coli 536A, a genome-scale metabolic model of Escherichia coli 536A, version 2.01. It holds 24 reactions and 19 genes.

- chorismate + L-glutamine → 4-amino-4-deoxychorismate + L-glutamate in the cytosol. 4-amino-4-deoxychorismate synthase (EC 2.6.1.85), encoded by 562.374.4198_22.peg or 562.374.4928_21.peg.
- 4-amino-4-deoxychorismate → 4-Aminobenzoate + H+ + Pyruvate in the cytosol. 4-aminobenzoate synthase (EC 4.1.3.38), encoded by 562.374.1611.peg.
- 2-Amino-4-hydroxy-6-hydroxymethyl-7,8-dihydropteridine + 4-Aminobenzoate → Dihydropteroate + H2O in the cytosol. dihydropteroate synthase (EC 2.5.1.15), encoded by Escherichia_coli_536A__.RAST.CDS.1384.
- ATP + Dihydropteroate + L-glutamate → ADP + 7,8-Dihydrofolate + H+ + phosphate in the cytosol. dihydrofolate synthase (EC 6.3.2.12), encoded by 562.374.3470_11_19.peg.
- 7,8-Dihydrofolate + NADP+ ⇌ Folate + NADPH in the cytosol. dihydrofolate reductase (EC 1.5.1.3), encoded by Escherichia_coli_536A__.RAST.CDS.4320 or Escherichia_coli_536A__.RAST.CDS.637.
- 7,8-Dihydrofolate + H+ + NADPH ⇌ NADP+ + 5,6,7,8-Tetrahydrofolate in the cytosol. Dihydrofolate Reductase (EC 1.5.1.3), encoded by 562.374.2264_12.peg.
- ATP + L-glutamate + 5,6,7,8-Tetrahydrofolate → ADP + H+ + phosphate + Tetrahydrofolyl-[Glu](2) in the cytosol. TetrahydrofolateL-glutamate gamma-ligase (ADP-forming) (EC 6.3.2.17), encoded by 562.374.3470_11_19.peg.
- 2-Amino-4-hydroxy-6-hydroxymethyl-7,8-dihydropteridine diphosphate + 4-Aminobenzoate → Dihydropteroate + Diphosphate in the cytosol. dihydropteroate synthase (EC 2.5.1.15), encoded by 562.374.4761.peg.
- 10-Formyltetrahydrofolate + ATP + 4 L-glutamate → 10-formyltetrahydrofolate-[Glu](5) + ADP + 3 H2O + H+ + phosphate in the cytosol. Folylpolyglutamate Synthetase (10Fthf) (EC 6.3.2.17), encoded by Escherichia_coli_536A__.RAST.CDS.1068 and Escherichia_coli_536A__.RAST.CDS.1068.
- 7,8-dihydroneopterin 3-triphosphate(4-) + 3 H2O → Dihydroneopterin + 2 H+ + 3 phosphate in the cytosol. alkaline phosphatase (Dihydroneopterin) (EC 3.1.3.1), encoded by Escherichia_coli_536A__.RAST.CDS.3525.
- Dihydroneopterin → 2-Amino-4-hydroxy-6-hydroxymethyl-7,8-dihydropteridine + glycolaldehyde in the cytosol. dihydroneopterin aldolase (EC 4.1.2.25), encoded by 562.374.4628_7.peg.
- 2-Amino-4-hydroxy-6-hydroxymethyl-7,8-dihydropteridine + ATP → 2-Amino-4-hydroxy-6-hydroxymethyl-7,8-dihydropteridine diphosphate + AMP + H+ in the cytosol. 2-amino-4-hydroxy-6-hydroxymethyldihydropteridine diphosphokinase (EC 2.7.6.3), encoded by 562.374.2159.peg.
- meso-2,6-Diaminoheptanedioate + H2O + NADP+ ⇌ H+ + L-2-Amino-6-oxopimelate + NADPH + Ammonium in the cytosol. Meso-diaminopimelate D-dehydrogenase (EC 1.4.1.16), encoded by 562.374.3842.peg.
- 7,8-dihydroneopterin 3-triphosphate(4-) + H2O → Dihydroneopterin monophosphate + H+ + Diphosphate in the cytosol. Dihydroneopterin triphosphate pyrophosphatase (EC 3.6.1.-), no gene assigned.
- Dihydroneopterin monophosphate + H2O → Dihydroneopterin + phosphate in the cytosol. Dihydroneopterin monophosphate dephosphorylase (EC 3.6.1.-), no gene assigned.
- 5-formyltetrahydrofolate(2-) + ATP → ADP + 5,10-Methenyltetrahydrofolate + phosphate in the cytosol. 5-Formethyltetrahydrofolate Cyclo-Ligase (EC 6.3.3.2), encoded by Escherichia_coli_536A__.RAST.CDS.2662.
- H2O + 5,10-Methenyltetrahydrofolate ⇌ 10-Formyltetrahydrofolate + H+ in the cytosol. Methenyltetrahydrofolate Cyclohydrolase (EC 3.5.4.9), encoded by Escherichia_coli_536A__.RAST.CDS.3056 and Escherichia_coli_536A__.RAST.CDS.3056.
- 10-Formyltetrahydrofolate + H2O → Formate + H+ + 5,6,7,8-Tetrahydrofolate in the cytosol. formyltetrahydrofolate deformylase (EC 3.5.1.10), encoded by Escherichia_coli_536A__.RAST.CDS.3478.
- 5,10-Methylenetetrahydrofolate + NADP+ ⇌ 5,10-Methenyltetrahydrofolate + NADPH in the cytosol. Methylenetetrahydrofolate Dehydrogenase (NADP) (EC 1.5.1.5), encoded by Escherichia_coli_536A__.RAST.CDS.3056 and Escherichia_coli_536A__.RAST.CDS.3056.
- 5-Methyltetrahydrofolate + NADP+ ⇌ 2 H+ + 5,10-Methylenetetrahydrofolate + NADPH in the cytosol. methylenetetrahydrofolate reductase NADPH2 (EC 1.5.1.20), encoded by Escherichia_coli_536A__.RAST.CDS.107.
- GTP + H2O → Formamidopyrimidine nucleoside triphosphate in the cytosol. GTP 7, 8-8, 9-Dihydrolase (EC 3.5.4.16), encoded by Escherichia_coli_536A__.RAST.CDS.4718.
- Formamidopyrimidine nucleoside triphosphate + H2O → 2,5-Diaminopyrimidine nucleoside triphosphate + Formate + H+ in the cytosol. Formamidopyrimidine Nucleoside Triphosphate 7, 8-8, 9-Dihydrolase (EC 3.5.4.16), encoded by Escherichia_coli_536A__.RAST.CDS.4718.
- 2,5-Diaminopyrimidine nucleoside triphosphate → 2,5-Diamino-6-(5-triphosphoryl-3,4-trihydroxy-2-oxopentyl)- amino-4-oxopyrimidine in the cytosol. GTP 7, 8-8, 9-Dihydrolase (EC 3.5.4.16), encoded by Escherichia_coli_536A__.RAST.CDS.4718.
- 7,8-dihydroneopterin 3-triphosphate(4-) + H2O → 2,5-Diamino-6-(5-triphosphoryl-3,4-trihydroxy-2-oxopentyl)- amino-4-oxopyrimidine in the cytosol. 2-Amino-4-Hydroxy-6- (Erythro-1, 2, 3-Trihydroxypropyl) Dihydropteridine Triphosphate 7, 8-8, 9-Dihydrolase (EC 3.5.4.16), encoded by Escherichia_coli_536A__.RAST.CDS.4718.

Genes: 562.374.1611.peg, 562.374.4198_22.peg, 562.374.4928_21.peg, Escherichia_coli_536A__.RAST.CDS.3525, 562.374.3842.peg, Escherichia_coli_536A__.RAST.CDS.4320, Escherichia_coli_536A__.RAST.CDS.637, 562.374.2264_12.peg, 562.374.3470_11_19.peg, 562.374.4628_7.peg, Escherichia_coli_536A__.RAST.CDS.1384, 562.374.4761.peg, Escherichia_coli_536A__.RAST.CDS.1068, Escherichia_coli_536A__.RAST.CDS.2662, Escherichia_coli_536A__.RAST.CDS.3478, 562.374.2159.peg, Escherichia_coli_536A__.RAST.CDS.107, Escherichia_coli_536A__.RAST.CDS.3056, Escherichia_coli_536A__.RAST.CDS.4718